Pathway: Aminoacyl-tRNA biosynthesis - Anopheles moucheti
KEGG pathway amou00970
Organism: Anopheles moucheti (Eukaryotes > Animals > Insects > Diptera)
Genes are placed on KEGG's reference pathway by orthology. The organism may not use every step.
Class: Genetic Information Processing > Translation

Reactions
  L-Tyrosine => L-Tyrosyl-tRNA(Tyr). ATP + L-Tyrosine + tRNA(Tyr) <=> AMP + Diphosphate + L-Tyrosyl-tRNA(Tyr) (R02918, EC 6.1.1.1). Catalysed by tyrosyl-tRNA synthetase: TyrRS-m (128307155), TyrRS (128310602).
  L-Alanine => L-Alanyl-tRNA. ATP + L-Alanine + tRNA(Ala) <=> AMP + Diphosphate + L-Alanyl-tRNA (R03038, EC 6.1.1.7). Catalysed by alanyl-tRNA synthetase: AlaRS (128301073), AlaRS-m (128305310).
  L-Arginine => L-Arginyl-tRNA(Arg). ATP + L-Arginine + tRNA(Arg) <=> AMP + Diphosphate + L-Arginyl-tRNA(Arg) (R03646, EC 6.1.1.19). Catalysed by arginyl-tRNA synthetase: ArgRS (128302033), ArgRS-m (128303963).
  L-Asparagine => L-Asparaginyl-tRNA(Asn). ATP + L-Asparagine + tRNA(Asn) <=> AMP + Diphosphate + L-Asparaginyl-tRNA(Asn) (R03648, EC 6.1.1.22). Catalysed by asparaginyl-tRNA synthetase: AsnRS-m (128309934), AsnRS (128310187).
  L-Asparaginyl-tRNA(Asn) => L-Aspartyl-tRNA(Asn). L-Asparaginyl-tRNA(Asn) + L-Glutamate + Orthophosphate + ADP <=> L-Aspartyl-tRNA(Asn) + L-Glutamine + ATP + H2O (R04212, EC 6.3.5.6). Catalysed by aspartyl-tRNA(Asn)/glutamyl-tRNA(Gln) amidotransferase subunit A: GatA (128296924); aspartyl-tRNA(Asn)/glutamyl-tRNA(Gln) amidotransferase subunit B: GatB (128297459); aspartyl-tRNA(Asn)/glutamyl-tRNA(Gln) amidotransferase subunit C: GatC (128306420).
  L-Cysteine => L-Cysteinyl-tRNA(Cys). ATP + L-Cysteine + tRNA(Cys) <=> AMP + Diphosphate + L-Cysteinyl-tRNA(Cys) (R03650, EC 6.1.1.16). Catalysed by cysteinyl-tRNA synthetase: CysRS-m (128297612), CysRS (128299013).
  L-Glutamine => Glutaminyl-tRNA. ATP + L-Glutamine + tRNA(Gln) <=> AMP + Diphosphate + Glutaminyl-tRNA (R03652, EC 6.1.1.18). Catalysed by glutaminyl-tRNA synthetase: GlnRS (128300423).
  Glutaminyl-tRNA => L-Glutamyl-tRNA(Gln). Glutaminyl-tRNA + L-Glutamate + Orthophosphate + ADP <=> L-Glutamyl-tRNA(Gln) + L-Glutamine + ATP + H2O (R03905, EC 6.3.5.7). Catalysed by aspartyl-tRNA(Asn)/glutamyl-tRNA(Gln) amidotransferase subunit A: GatA; aspartyl-tRNA(Asn)/glutamyl-tRNA(Gln) amidotransferase subunit B: GatB; aspartyl-tRNA(Asn)/glutamyl-tRNA(Gln) amidotransferase subunit C: GatC.
  Glycine => Glycyl-tRNA(Gly). ATP + Glycine + tRNA(Gly) <=> AMP + Diphosphate + Glycyl-tRNA(Gly) (R03654, EC 6.1.1.14). Catalysed by glycyl-tRNA synthetase: GlyRS (128301788).
  L-Histidine => L-Histidyl-tRNA(His). ATP + L-Histidine + tRNA(His) <=> AMP + Diphosphate + L-Histidyl-tRNA(His) (R03655, EC 6.1.1.21). Catalysed by histidyl-tRNA synthetase: 128299525, HisRS (128306593).
  L-Isoleucine => L-Isoleucyl-tRNA(Ile). ATP + L-Isoleucine + tRNA(Ile) <=> AMP + Diphosphate + L-Isoleucyl-tRNA(Ile) (R03656, EC 6.1.1.5). Catalysed by isoleucyl-tRNA synthetase: IleRS (128296825), IleRS-m (128297208).
  L-Leucine => L-Leucyl-tRNA. ATP + L-Leucine + tRNA(Leu) <=> AMP + Diphosphate + L-Leucyl-tRNA (R03657, EC 6.1.1.4). Catalysed by leucyl-tRNA synthetase: LeuRS (128300493), LeuRS-m (128310663).
  L-Lysine => L-Lysyl-tRNA. ATP + L-Lysine + tRNA(Lys) <=> AMP + Diphosphate + L-Lysyl-tRNA (R03658, EC 6.1.1.6). Catalysed by lysyl-tRNA synthetase, class II: 128300437, LysRS (128306662).
  L-Methionine => L-Methionyl-tRNA. ATP + L-Methionine + tRNA(Met) <=> AMP + Diphosphate + L-Methionyl-tRNA (R03659, EC 6.1.1.10). Catalysed by methionyl-tRNA synthetase: MetRS-m (128297679), MetRS (128301523).
  L-Methionyl-tRNA + 10-Formyltetrahydrofolate <=> Tetrahydrofolate + N-Formylmethionyl-tRNA (R03940, EC 2.1.2.9). Catalysed by methionyl-tRNA formyltransferase: 128307239.
  L-Phenylalanine => L-Phenylalanyl-tRNA(Phe). ATP + L-Phenylalanine + tRNA(Phe) <=> AMP + Diphosphate + L-Phenylalanyl-tRNA(Phe) (R03660, EC 6.1.1.20). Catalysed by phenylalanyl-tRNA synthetase alpha chain: alpha-PheRS (128305307), PheRS-m (128310831); phenylalanyl-tRNA synthetase beta chain: beta-PheRS (128305619).
  L-Proline => L-Prolyl-tRNA(Pro). ATP + L-Proline + tRNA(Pro) <=> AMP + Diphosphate + L-Prolyl-tRNA(Pro) (R03661, EC 6.1.1.15). Catalysed by prolyl-tRNA synthetase: ProRS-m (128309992); bifunctional glutamyl/prolyl-tRNA synthetase: GluProRS (128309601).
  L-Serine => L-Seryl-tRNA(Ser). ATP + L-Serine + tRNA(Ser) <=> AMP + Diphosphate + L-Seryl-tRNA(Ser) (R03662, EC 6.1.1.11). Catalysed by seryl-tRNA synthetase: SerRS (128300320), SerRS-m (128307170), Slimp (128310177).
  L-Threonine => L-Threonyl-tRNA(Thr). ATP + L-Threonine + tRNA(Thr) <=> AMP + Diphosphate + L-Threonyl-tRNA(Thr) (R03663, EC 6.1.1.3). Catalysed by threonyl-tRNA synthetase: ThrRS (128300750).
  L-Tryptophan => L-Tryptophanyl-tRNA(Trp). ATP + L-Tryptophan + tRNA(Trp) <=> AMP + Diphosphate + L-Tryptophanyl-tRNA(Trp) (R03664, EC 6.1.1.2). Catalysed by tryptophanyl-tRNA synthetase: TrpRS (128296944), TrpRS-m (128310391).
  L-Valine => L-Valyl-tRNA(Val). ATP + L-Valine + tRNA(Val) <=> AMP + Diphosphate + L-Valyl-tRNA(Val) (R03665, EC 6.1.1.9). Catalysed by valyl-tRNA synthetase: ValRS-m (128301831), ValRS (128306139).
  L-Aspartate => L-Aspartyl-tRNA(Asp). tRNA(Asp) + L-Aspartate + ATP <=> L-Aspartyl-tRNA(Asp) + Diphosphate + AMP (R05577, EC 6.1.1.12). Catalysed by aspartyl-tRNA synthetase: AspRS-m (128303501); aspartyl-tRNA synthetase: AspRS (128301720).
  L-Glutamate => L-Glutamyl-tRNA(Glu). tRNA(Glu) + L-Glutamate + ATP <=> L-Glutamyl-tRNA(Glu) + Diphosphate + AMP (R05578, EC 6.1.1.17). Catalysed by glutamyl-tRNA synthetase: GluRS-m (128299000); bifunctional glutamyl/prolyl-tRNA synthetase: GluProRS.
  L-Serine => L-Seryl-tRNA(Sec). ATP + L-Serine + tRNA(Sec) <=> AMP + Diphosphate + L-Seryl-tRNA(Sec) (R08218, EC 6.1.1.11). Catalysed by seryl-tRNA synthetase: SerRS, SerRS-m, Slimp.
  L-Seryl-tRNA(Sec) => O-Phosphoseryl-tRNA(Sec). L-Seryl-tRNA(Sec) + ATP <=> O-Phosphoseryl-tRNA(Sec) + ADP (R08223, EC 2.7.1.164). Catalysed by O-phosphoseryl-tRNA(Sec) kinase: Pstk (128302383).
  O-Phosphoseryl-tRNA(Sec) => L-Selenocysteinyl-tRNA(Sec). O-Phosphoseryl-tRNA(Sec) + Selenophosphoric acid + H2O <=> L-Selenocysteinyl-tRNA(Sec) + 2 Orthophosphate (R08224, EC 2.9.1.2). Catalysed by O-phospho-L-seryl-tRNASec:L-selenocysteinyl-tRNA synthase: 128297924.

Other genes on the map
  trnQ(ttg) (73620837): tRNA-Gln [K14223]
  trnM(cat) (73620838): tRNA-Met [K14230]
  trnW(tca) (73620840): tRNA-Trp [K14235]
  trnC(gca) (73620841): tRNA-Cys [K14222]
  trnY(gta) (73620842): tRNA-Tyr [K14236]
  trnL2(taa) (73620844): tRNA-Leu [K14228]
  trnK(ctt) (73620846): tRNA-Lys [K14229]
  trnG(tcc) (73620851): tRNA-Gly [K14225]
  trnR(tcg) (73620853): tRNA-Arg [K14219]
  trnA(tgc) (73620854): tRNA-Ala [K14218]
  trnS1(gct) (73620856): tRNA-Ser [K14233]
  trnE(ttc) (73620857): tRNA-Glu [K14224]
  trnF(gaa) (73620858): tRNA-Phe [K14231]
  trnH(gtg) (73620860): tRNA-His [K14226]
  trnT(tgt) (73620863): tRNA-Thr [K14234]
  trnP(tgg) (73620864): tRNA-Pro [K14232]
  trnS2(tga) (73620867): tRNA-Ser [K14233]
  trnL1(tag) (73620869): tRNA-Leu [K14228]
  trnV(tac) (73620871): tRNA-Val [K14237]
  trnI(gat) (73620873): tRNA-Ile [K14227]

Compounds on the reference map, across all species
L-Glutamate; Glycine; L-Alanine; L-Lysine; L-Aspartate; L-Arginine; L-Glutamine; L-Serine; L-Methionine; L-Tryptophan; L-Phenylalanine; L-Tyrosine; L-Cysteine; Tetrahydrofolate; L-Leucine; L-Histidine; L-Proline; L-Asparagine; L-Valine; L-Threonine; 10-Formyltetrahydrofolate; L-Isoleucine; L-Alanyl-tRNA; O-Phospho-L-serine; L-Lysyl-tRNA; L-Leucyl-tRNA; L-Arginyl-tRNA(Arg); Glutaminyl-tRNA; Glycyl-tRNA(Gly); L-Methionyl-tRNA; L-Seryl-tRNA(Ser); L-Valyl-tRNA(Val); L-Prolyl-tRNA(Pro); L-Tyrosyl-tRNA(Tyr); L-Aspartyl-tRNA(Asp); L-Glutamyl-tRNA(Glu); L-Histidyl-tRNA(His); L-Threonyl-tRNA(Thr); L-Cysteinyl-tRNA(Cys); L-Isoleucyl-tRNA(Ile); N-Formylmethionyl-tRNA; L-Asparaginyl-tRNA(Asn); L-Phenylalanyl-tRNA(Phe); L-Tryptophanyl-tRNA(Trp); L-Glutamyl-tRNA(Gln); L-Aspartyl-tRNA(Asn); L-Seryl-tRNA(Sec); L-Selenocysteinyl-tRNA(Sec); L-Pyrrolysine; O-Phosphoseryl-tRNA(Sec); O-Phosphoseryl-tRNA(Cys); L-Pyrrolysyl-tRNA(Pyl)

Related pathways
  Alanine, aspartate and glutamate metabolism; Glycine, serine and threonine metabolism; Cysteine and methionine metabolism; Valine, leucine and isoleucine biosynthesis; Arginine and proline metabolism; Histidine metabolism; Tryptophan metabolism; Phenylalanine, tyrosine and tryptophan biosynthesis
